Isopentenyl diphosphate biosynthesis via DXP pathway in Sporolactobacillus shoreae

Class: Isoprenoid biosynthesis. Proteins placed by automatic annotation (unreviewed entries).

Sub-pathway: isopentenyl diphosphate from 1-deoxy-D-xylulose 5-phosphate
Step 1 of 6: 1-deoxy-D-xylulose-5-phosphate reductoisomerase (EC 1.1.1.267). Genes: dxr (E4665_01160, A0A4Z0GSG0)
  2-C-methyl-D-erythritol 4-phosphate + NADP(+) = 1-deoxy-D-xylulose 5-phosphate + NADPH + H(+) [RHEA:13717]
Step 2 of 6: 2-C-methyl-D-erythritol 4-phosphate cytidylyltransferase (EC 2.7.7.60). Genes: ispD (E4665_14250, A0A4Z0GJB6)
  2-C-methyl-D-erythritol 4-phosphate + CTP + H(+) = 4-CDP-2-C-methyl-D-erythritol + diphosphate [RHEA:13429]
Step 3 of 6: 4-(cytidine 5'-diphospho)-2-C-methyl-D-erythritol kinase (EC 2.7.1.148). Genes: ispE (E4665_15150, A0A4Z0GIE2)
  4-CDP-2-C-methyl-D-erythritol + ATP = 4-CDP-2-C-methyl-D-erythritol 2-phosphate + ADP + H(+) [RHEA:18437]
Step 4 of 6: 2-C-methyl-D-erythritol 2,4-cyclodiphosphate synthase (EC 4.6.1.12). Genes: ispF (E4665_14245, A0A4Z0GKK0)
  4-CDP-2-C-methyl-D-erythritol 2-phosphate = 2-C-methyl-D-erythritol 2,4-cyclic diphosphate + CMP [RHEA:23864]
Step 5 of 6: (E)-4-hydroxy-3-methylbut-2-enyl-diphosphate synthase (flavodoxin) (EC 1.17.7.3). Genes: ispG (E4665_04570, A0A4Z0GTS0)
  (2E)-4-hydroxy-3-methylbut-2-enyl diphosphate + oxidized [flavodoxin] + H2O + 2 H(+) = 2-C-methyl-D-erythritol 2,4-cyclic diphosphate + reduced [flavodoxin] [RHEA:43604]
Step 6 of 6: 4-hydroxy-3-methylbut-2-enyl diphosphate reductase (EC 1.17.7.4). Genes: ispH (E4665_04535, A0A4Z0GTK0)
  dimethylallyl diphosphate + 2 oxidized [2Fe-2S]-[ferredoxin] + H2O = (2E)-4-hydroxy-3-methylbut-2-enyl diphosphate + 2 reduced [2Fe-2S]-[ferredoxin] + 2 H(+) [RHEA:24825]
  isopentenyl diphosphate + 2 oxidized [2Fe-2S]-[ferredoxin] + H2O = (2E)-4-hydroxy-3-methylbut-2-enyl diphosphate + 2 reduced [2Fe-2S]-[ferredoxin] + 2 H(+) [RHEA:24488]
